Metabolic network maranas_iRS1597 of Arabidopsis thaliana (Mouse-ear cress): one group of reactions.

- protoporphyrin ferrochelatase (R00310_LSQBKT_c_RSQBKT_): protoporphyrin IX + Fe(2+) => heme b + 2 H(+) [cytoplasm]. Genes: FC1

Group: Lyases: aTP-independent chelatases (EC 4.98)
